# Glycine, serine and threonine metabolism - Lodderomyces beijingensis
KEGG pathway lbg00260
Organism: Lodderomyces beijingensis (Eukaryotes > Fungi > Ascomycetes > Pichiomycetes)
Projected from a reference pathway through KEGG orthologs, so not all of it need apply to this organism.
Class: Metabolism > Amino acid metabolism

## Threonine biosynthesis, aspartate => homoserine => threonine (module M00018, complete in this genome)
1) L-Aspartate => 4-Phospho-L-aspartate. ATP + L-Aspartate <=> ADP + 4-Phospho-L-aspartate (R00480, EC 2.7.2.4). Catalysed by aspartate kinase: HOM3 (92209205).
2) 4-Phospho-L-aspartate => L-Aspartate 4-semialdehyde. L-Aspartate 4-semialdehyde + Orthophosphate + NADP+ <=> 4-Phospho-L-aspartate + NADPH + H+ (R02291, EC 1.2.1.11). Catalysed by aspartate-semialdehyde dehydrogenase: HOM2 (92205561).
3) L-Aspartate 4-semialdehyde <=> L-Homoserine. L-Homoserine + NAD+ <=> L-Aspartate 4-semialdehyde + NADH + H+ (R01773, EC 1.1.1.3). Catalysed by homoserine dehydrogenase: HOM6 (92208013). Alternatively: L-Homoserine + NADP+ <=> L-Aspartate 4-semialdehyde + NADPH + H+ (R01775, EC 1.1.1.3). Catalysed by homoserine dehydrogenase: HOM6.
4) L-Homoserine => O-Phospho-L-homoserine. ATP + L-Homoserine <=> ADP + O-Phospho-L-homoserine (R01771, EC 2.7.1.39). Catalysed by homoserine kinase: LODBEIA_P00610 (92205257), LODBEIA_P11070 (92206303), LODBEIA_P12280 (92206424), LODBEIA_P20590 (92207255), LODBEIA_P31380 (92208334), LODBEIA_P38670 (92209063), LODBEIA_P46770 (92209873), LODBEIA_P47980 (92209994), LODBEIA_P57010 (92210897).
5) O-Phospho-L-homoserine => L-Threonine. O-Phospho-L-homoserine + H2O <=> L-Threonine + Orthophosphate (R01466, EC 4.2.3.1). Catalysed by threonine synthase: LODBEIA_P00030 (92205199), LODBEIA_P11650 (92206361), LODBEIA_P11700 (92206366), LODBEIA_P21170 (92207313), LODBEIA_P30800 (92208276), LODBEIA_P39250 (92209121), LODBEIA_P47350 (92209931), LODBEIA_P47400 (92209936), LODBEIA_P57590 (92210955).

## Serine biosynthesis, glycerate-3P => serine (module M00020, complete in this genome)
1) 3-Phospho-D-glycerate <=> 3-Phosphonooxypyruvate. 3-Phospho-D-glycerate + NAD+ <=> 3-Phosphonooxypyruvate + NADH + H+ (R01513, EC 1.1.1.95). Catalysed by D-3-phosphoglycerate dehydrogenase / 2-oxoglutarate reductase: SER33 (92205845).
2) 3-Phosphonooxypyruvate <=> O-Phospho-L-serine. O-Phospho-L-serine + 2-Oxoglutarate <=> 3-Phosphonooxypyruvate + L-Glutamate (R04173, EC 2.6.1.52). Catalysed by phosphoserine aminotransferase: SER1 (92207741).
3) O-Phospho-L-serine => L-Serine. O-Phospho-L-serine + H2O <=> L-Serine + Orthophosphate (R00582, EC 3.1.3.3). Catalysed by phosphoserine phosphatase: SER2 (92209612).

## Glycine cleavage system (module M00621, complete in this genome)
1) Glycine + Lipoylprotein <=> [Protein]-S8-aminomethyldihydrolipoyllysine + CO2 (R03425, EC 1.4.4.2). Catalysed by glycine cleavage system P protein (glycine dehydrogenase): GCV2 (92205715).
2) [Protein]-S8-aminomethyldihydrolipoyllysine + Tetrahydrofolate <=> Dihydrolipoylprotein + 5,10-Methylenetetrahydrofolate + Ammonia (R04125, EC 2.1.2.10). Catalysed by glycine cleavage system T protein (aminomethyltransferase): GCV1 (92209390).
3) Dihydrolipoylprotein => Lipoylprotein. Dihydrolipoylprotein + NAD+ <=> Lipoylprotein + NADH + H+ (R03815, EC 1.8.1.4). Catalysed by dihydrolipoyl dehydrogenase: LPD1 (92206884).
4) From the substrate of step 2: Glycine + Tetrahydrofolate => Ammonia + 5,10-Methylenetetrahydrofolate. Glycine + Tetrahydrofolate + NAD+ <=> 5,10-Methylenetetrahydrofolate + Ammonia + CO2 + NADH + H+ (R01221, EC 1.4.1.27). Catalysed by glycine cleavage system P protein (glycine dehydrogenase): GCV2; dihydrolipoyl dehydrogenase: LPD1; glycine cleavage system T protein (aminomethyltransferase): GCV1; glycine cleavage system H protein: GCV3 (92206570).

## Cysteine biosynthesis, homocysteine + serine => cysteine (module M00338, complete in this genome)
1) L-Serine + L-Homocysteine => L-Cystathionine. L-Serine + L-Homocysteine <=> L-Cystathionine + H2O (R01290, EC 4.2.1.22). Catalysed by cystathionine beta-synthase: CYS4 (92208020).
2) L-Cystathionine <=> L-Cysteine. L-Cystathionine + H2O <=> L-Cysteine + Ammonia + 2-Oxobutanoate (R01001, EC 4.4.1.1). Catalysed by cystathionine gamma-lyase: CYS3 (92207040).

## Further reactions
Glycine <=> L-Serine. 5,10-Methylenetetrahydrofolate + Glycine + H2O <=> Tetrahydrofolate + L-Serine (R00945, EC 2.1.2.1). Catalysed by glycine hydroxymethyltransferase: SHM2 (92209269), LODBEIA_P60830 (92211279).
L-Serine => Pyruvate. L-Serine <=> Pyruvate + Ammonia (R00220, EC 4.3.1.17, 4.3.1.19). Catalysed by threonine dehydratase: ILV1 (92207743); L-serine/L-threonine ammonia-lyase: LODBEIA_P34820 (92208678), CHA1 (92209672).
L-Threonine <=> Glycine. L-Threonine <=> Glycine + Acetaldehyde (R00751, EC 4.1.2.48). Catalysed by threonine aldolase: GLY1 (92205956), LODBEIA_P16590 (92206855).
Glycine => Glyoxylate. Glycine + H2O + Oxygen <=> Glyoxylate + Ammonia + Hydrogen peroxide (R00366, EC 1.4.3.3). Catalysed by D-amino-acid oxidase: DAO1 (92208034), DAO2 (92210325).
Aminoacetone => Methylglyoxal. Aminoacetone + H2O + Oxygen <=> Methylglyoxal + Ammonia + Hydrogen peroxide (R02529, EC 1.4.3.21). Catalysed by primary-amine oxidase: AMO2 (92207707), AMO1 (92209821).
Glycine <=> Glyoxylate. Glycine + 2-Oxoglutarate <=> Glyoxylate + L-Glutamate (R00372, EC 2.6.1.44). Catalysed by alanine-glyoxylate transaminase / serine-glyoxylate transaminase / serine-pyruvate transaminase: LODBEIA_P40550 (92209251).
Glycine => 5-Aminolevulinate. Succinyl-CoA + Glycine <=> 5-Aminolevulinate + CoA + CO2 (R00830, EC 2.3.1.37). Catalysed by 5-aminolevulinate synthase: HEM1 (92206168).
Glycine <=> L-Allothreonine. L-Allothreonine <=> Glycine + Acetaldehyde (R06171, EC 4.1.2.48). Catalysed by threonine aldolase: GLY1, LODBEIA_P16590.
L-Allothreonine => L-2-Amino-3-oxobutanoic acid. L-Allothreonine + NADP+ <=> L-2-Amino-3-oxobutanoic acid + NADPH + H+ (R10851, EC 1.1.1.381). Catalysed by 3-hydroxy acid dehydrogenase / malonic semialdehyde reductase: LODBEIA_P49090 (92210105).
L-Threonine => 2-Oxobutanoate. L-Threonine <=> 2-Oxobutanoate + Ammonia (R00996, EC 4.3.1.19). Catalysed by threonine dehydratase: ILV1; L-serine/L-threonine ammonia-lyase: LODBEIA_P34820, CHA1.
L-Serine <=> Hydroxypyruvate. L-Serine + Pyruvate <=> Hydroxypyruvate + L-Alanine (R00585, EC 2.6.1.51). Catalysed by alanine-glyoxylate transaminase / serine-glyoxylate transaminase / serine-pyruvate transaminase: LODBEIA_P40550.
L-Serine <=> Glycine. L-Serine + Glyoxylate <=> Hydroxypyruvate + Glycine (R00588, EC 2.6.1.45). Catalysed by alanine-glyoxylate transaminase / serine-glyoxylate transaminase / serine-pyruvate transaminase: LODBEIA_P40550.
L-Serine => L-Cysteine. L-Serine + Hydrogen sulfide <=> L-Cysteine + H2O (R00891, EC 4.2.1.22). Catalysed by cystathionine beta-synthase: CYS4.
L-Serine => Phosphatidylserine. CDP-diacylglycerol + L-Serine <=> CMP + Phosphatidylserine (R01800, EC 2.7.8.8). Catalysed by CDP-diacylglycerol---serine O-phosphatidyltransferase: CHO1 (92205516).
L-Serine => L-Tryptophan. L-Serine + Indoleglycerol phosphate <=> L-Tryptophan + D-Glyceraldehyde 3-phosphate + H2O (R02722, EC 4.2.1.20). Catalysed by tryptophan synthase: TRP5 (92210355).
D-Glycerate => 3-Phospho-D-glycerate. ATP + D-Glycerate <=> ADP + 3-Phospho-D-glycerate (R01514, EC 2.7.1.31). Catalysed by D-glycerate 3-kinase: LODBEIA_P19570 (92207153).
2-Phospho-D-glycerate <=> 3-Phospho-D-glycerate (R01518, EC 5.4.2.11). Catalysed by 2,3-bisphosphoglycerate-dependent phosphoglycerate mutase: GPM2 (92207943), GPM1 (92209845).

## Modules complete in this genome
Serine biosynthesis, glycerate-3P => serine (M00020)
Cysteine biosynthesis, homocysteine + serine => cysteine (M00338)
Threonine biosynthesis, aspartate => homoserine => threonine (M00018)
Glycine cleavage system (M00621)
